# Vancomycin resistance - Stomatobaculum sp. F0698
KEGG pathway stom01502
Organism: Stomatobaculum sp. F0698 (Prokaryotes > Bacteria > Clostridia > Stomatobaculum)
Derived from the reference map by orthology, which does not show that the pathway is active here.
Class: Human Diseases > Drug resistance: antimicrobial

[Genes]
* QU660_08430: D-alanine--D-alanine ligase family protein [K01921; EC 6.3.2.4]
* alr (QU660_05470): alanine racemase [K01775; EC 5.1.1.1]
* murF (QU660_05365): UDP-N-acetylmuramoyl-tripeptide--D-alanyl-D-alanine ligase [K01929; EC 6.3.2.10]
* mraY (QU660_02030): phospho-N-acetylmuramoyl-pentapeptide-transferase [K01000; EC 2.7.8.13]
* QU660_08945: undecaprenyldiphospho-muramoylpentapeptide beta-N-acetylglucosaminyltransferase [K02563; EC 2.4.1.227]
